Organism: Oryza alta
Source: MapMan bin assignment (PLAZA 5.0)

Genes assigned to this bin (202):
GWHGAZTO033724, GWHGAZTO039633, GWHGAZTO037092, GWHGAZTO041333, GWHGAZTO005429, GWHGAZTO079437, GWHGAZTO084150, GWHGAZTO092614, GWHGAZTO052028, GWHGAZTO006189, GWHGAZTO005870, GWHGAZTO055827, GWHGAZTO077868, GWHGAZTO088914, GWHGAZTO058511, GWHGAZTO098039, GWHGAZTO027356, GWHGAZTO024811, GWHGAZTO044868, GWHGAZTO042086, GWHGAZTO016119, GWHGAZTO041660, GWHGAZTO052719, GWHGAZTO024812, GWHGAZTO058380,
GWHGAZTO040383, GWHGAZTO077683, GWHGAZTO032438, GWHGAZTO075315, GWHGAZTO070308, GWHGAZTO051622, GWHGAZTO065784, GWHGAZTO079723, GWHGAZTO066048, GWHGAZTO027953, GWHGAZTO077844, GWHGAZTO035227, GWHGAZTO095865, GWHGAZTO062811, GWHGAZTO022794, GWHGAZTO042089, GWHGAZTO067733, GWHGAZTO022611, GWHGAZTO069451, GWHGAZTO035221, GWHGAZTO001185, GWHGAZTO006074, GWHGAZTO013193, GWHGAZTO096363, GWHGAZTO000982,
GWHGAZTO082756, GWHGAZTO055430, GWHGAZTO033725, GWHGAZTO049731, GWHGAZTO019904, GWHGAZTO098452, GWHGAZTO058186, GWHGAZTO062014, GWHGAZTO097193, GWHGAZTO088360, GWHGAZTO077237, GWHGAZTO059133, GWHGAZTO030048, GWHGAZTO035091, GWHGAZTO058191, GWHGAZTO060908, GWHGAZTO024717, GWHGAZTO022140, GWHGAZTO073129, GWHGAZTO014188, GWHGAZTO019907, GWHGAZTO081494, GWHGAZTO040801, GWHGAZTO075413, GWHGAZTO074913,
GWHGAZTO001432, GWHGAZTO044749, GWHGAZTO065230, GWHGAZTO023008, GWHGAZTO019150, GWHGAZTO068724, GWHGAZTO095852, GWHGAZTO040316, GWHGAZTO030809, GWHGAZTO022991, GWHGAZTO010638, GWHGAZTO013236, GWHGAZTO067490, GWHGAZTO016986, GWHGAZTO097044, GWHGAZTO084152, GWHGAZTO027970, GWHGAZTO086281, GWHGAZTO019921, GWHGAZTO071683, GWHGAZTO015914, GWHGAZTO049727, GWHGAZTO095518, GWHGAZTO071582, GWHGAZTO092354,
GWHGAZTO058692, GWHGAZTO013876, GWHGAZTO067903, GWHGAZTO080862, GWHGAZTO076903, GWHGAZTO082757, GWHGAZTO065195, GWHGAZTO092423, GWHGAZTO075432, GWHGAZTO003471, GWHGAZTO008584, GWHGAZTO019064, GWHGAZTO030939, GWHGAZTO053664, GWHGAZTO049225, GWHGAZTO027808, GWHGAZTO085954, GWHGAZTO054217, GWHGAZTO014158, GWHGAZTO089776, GWHGAZTO077828, GWHGAZTO025439, GWHGAZTO015598, GWHGAZTO026837, GWHGAZTO054140,
GWHGAZTO099076, GWHGAZTO009718, GWHGAZTO089385, GWHGAZTO021512, GWHGAZTO001812, GWHGAZTO062023, GWHGAZTO052824, GWHGAZTO097917, GWHGAZTO036199, GWHGAZTO046223, GWHGAZTO074912, GWHGAZTO033818, GWHGAZTO092399, GWHGAZTO099218, GWHGAZTO074832, GWHGAZTO044841, GWHGAZTO092345, GWHGAZTO027360, GWHGAZTO077389, GWHGAZTO032256, GWHGAZTO057758, GWHGAZTO020023, GWHGAZTO048864, GWHGAZTO052743, GWHGAZTO015635,
GWHGAZTO092261, GWHGAZTO097919, GWHGAZTO051654, GWHGAZTO030808, GWHGAZTO071567, GWHGAZTO005875, GWHGAZTO072676, GWHGAZTO051487, GWHGAZTO050734, GWHGAZTO003012, GWHGAZTO077236, GWHGAZTO051486, GWHGAZTO098086, GWHGAZTO071568, GWHGAZTO053144, GWHGAZTO065194, GWHGAZTO099136, GWHGAZTO025421, GWHGAZTO018700, GWHGAZTO013192, GWHGAZTO082763, GWHGAZTO095490, GWHGAZTO094231, GWHGAZTO037430, GWHGAZTO080472,
GWHGAZTO049789, GWHGAZTO076727, GWHGAZTO073423, GWHGAZTO021056, GWHGAZTO077230, GWHGAZTO084010, GWHGAZTO023238, GWHGAZTO048896, GWHGAZTO001663, GWHGAZTO050561, GWHGAZTO029751, GWHGAZTO047557, GWHGAZTO009734, GWHGAZTO023376, GWHGAZTO067477, GWHGAZTO001402, GWHGAZTO067456, GWHGAZTO027358, GWHGAZTO044875, GWHGAZTO070761, GWHGAZTO023380, GWHGAZTO006357, GWHGAZTO052690, GWHGAZTO015618, GWHGAZTO006814,
GWHGAZTO099109, GWHGAZTO096299

MapMan bin: RNA biosynthesis > transcriptional regulation > transcription factor (C2H2-ZF)
Identifier: 15.5.15
Parent bin: RNA biosynthesis > transcriptional regulation
